Adenosylcobalamin biosynthesis in Zobellella endophytica

Class: Cofactor biosynthesis. Proteins placed by automatic annotation (unreviewed entries).

Sub-pathway: adenosylcobalamin from cob(II)yrinate a,c-diamide
Step 2 of 7: corrinoid adenosyltransferase (EC 2.5.1.17). Genes: cobO (C7H85_01340, A0A2P7RB79)
  2 cob(II)yrinate a,c diamide + reduced [electron-transfer flavoprotein] + 2 ATP = 2 adenosylcob(III)yrinate a,c-diamide + 2 triphosphate + oxidized [electron-transfer flavoprotein] + 3 H(+) [RHEA:11528]
  2 cob(II)alamin + reduced [electron-transfer flavoprotein] + 2 ATP = 2 adenosylcob(III)alamin + 2 triphosphate + oxidized [electron-transfer flavoprotein] + 3 H(+) [RHEA:28671]
Step 7 of 7: adenosylcobinamide-GDP ribazoletransferase (EC 2.7.8.26). Genes: cobS (C7H85_09615, A0A2P7R5Y8)
  alpha-ribazole + adenosylcob(III)inamide-GDP = adenosylcob(III)alamin + GMP + H(+) [RHEA:16049]
  alpha-ribazole 5'-phosphate + adenosylcob(III)inamide-GDP = adenosylcob(III)alamin 5'-phosphate + GMP + H(+) [RHEA:23560]

Sub-pathway: precorrin-2 from uroporphyrinogen III
Step 1 of 1: uroporphyrinogen-III C-methyltransferase (EC 2.1.1.107); precorrin-2 dehydrogenase (EC 1.3.1.76); sirohydrochlorin ferrochelatase (EC 4.99.1.4). Genes: cobA (C7H85_17455, A0A2P7QWS1)
  uroporphyrinogen III + 2 S-adenosyl-L-methionine = precorrin-2 + 2 S-adenosyl-L-homocysteine + H(+) [RHEA:32459]
  precorrin-2 + NAD(+) = sirohydrochlorin + NADH + 2 H(+) [RHEA:15613]
  siroheme + 2 H(+) = sirohydrochlorin + Fe(2+) [RHEA:24360]

Not placed at a step:
Other members. Genes: C7H85_17610 (A0A2P7QWV2), cobQ (C7H85_01335, A0A2P7RD99)
